One subsystem of AGORA2 Prevotella dentasini JCM 15908, a genome-scale metabolic model of Prevotella dentasini JCM 15908, version 2.01: 143 reactions.
Reactions are grouped by the subsystem they have in other AGORA2 strains.

1. meso-2,6-Diaminoheptanedioate diffusion extracellular to periplasm
   meso-2,6-Diaminoheptanedioate [extracellular] ⇌ meso-2,6-Diaminoheptanedioate [periplasm]

2. M-diaminopimelic acid ABC transport, periplasmatic
   meso-2,6-Diaminoheptanedioate [periplasm] + ATP [cytoplasm] + H2O [cytoplasm] → meso-2,6-Diaminoheptanedioate [cytoplasm] + ADP [cytoplasm] + H+ [cytoplasm] + phosphate [cytoplasm]

3. 2-Demethylmenaquinone 8 diffusion extracellular to periplasm
   2-Demethylmenaquinone 8 [extracellular] ⇌ 2-Demethylmenaquinone 8 [periplasm]

4. 2-Demethylmenaquinone 8 uptake via ABC transporter, periplasmatic
   2-Demethylmenaquinone 8 [periplasm] + ATP [cytoplasm] + H2O [cytoplasm] → 2-Demethylmenaquinone 8 [cytoplasm] + ADP [cytoplasm] + H+ [cytoplasm] + phosphate [cytoplasm]

5. N-acetyl-D-mannosamine diffusion extracellular to periplasm
   N-acetyl-D-mannosamine [extracellular] ⇌ N-acetyl-D-mannosamine [periplasm]

6. N-acetyl-D-mannosamine proton symport, periplasmatic
   N-acetyl-D-mannosamine [periplasm] + H+ [periplasm] ⇌ N-acetyl-D-mannosamine [cytoplasm] + H+ [cytoplasm]

7. acetate diffusion extracellular to periplasm
   Acetate [extracellular] ⇌ Acetate [periplasm]

8. acetate transporter, periplasmatic
   Acetate [periplasm] ⇌ Acetate [cytoplasm]

9. Adenosine diffusion extracellular to periplasm
   Adenosine [extracellular] ⇌ Adenosine [periplasm]

10. Adenosine Transport Cnt3, periplasmatic
   Adenosine [periplasm] + H+ [periplasm] ⇌ Adenosine [cytoplasm] + H+ [cytoplasm]

11. S-Adenosyl-L-methionine diffusion extracellular to periplasm
   S-Adenosyl-L-methionine [extracellular] ⇌ S-Adenosyl-L-methionine [periplasm]

12. S-adenosyl-L-methionine transport in via proton symport, periplasmatic
   S-Adenosyl-L-methionine [periplasm] + H+ [periplasm] → S-Adenosyl-L-methionine [cytoplasm] + H+ [cytoplasm]

13. D-Arabinose diffusion extracellular to periplasm
   D-Arabinose [extracellular] ⇌ D-Arabinose [periplasm]

14. D-Arabinose transport via proton symport, periplasmatic
   D-Arabinose [periplasm] + H+ [periplasm] ⇌ D-Arabinose [cytoplasm] + H+ [cytoplasm]

15. L-arginine diffusion extracellular to periplasm
   L-arginine [extracellular] ⇌ L-arginine [periplasm]

16. L arginine transport in via proton symport, periplasmatic
   L-arginine [periplasm] + H+ [periplasm] → L-arginine [cytoplasm] + H+ [cytoplasm]

17. L-asparagine diffusion extracellular to periplasm
   L-asparagine [extracellular] ⇌ L-asparagine [periplasm]

18. L-asparagine reversible transport via proton symport, periplasmatic
   L-asparagine [periplasm] + H+ [periplasm] ⇌ L-asparagine [cytoplasm] + H+ [cytoplasm]

19. calcium(2+) diffusion extracellular to periplasm, EC 3.6.3.8
   calcium(2+) [extracellular] ⇌ calcium(2+) [periplasm]

20. Calcium transport via proton antiport, irreversible, periplasmatic
   calcium(2+) [periplasm] + H+ [cytoplasm] → calcium(2+) [cytoplasm] + H+ [periplasm]

21. cadmium transport out via ABC system, periplasmatic
   ATP [cytoplasm] + Cadmium [cytoplasm] + H2O [cytoplasm] → ADP [cytoplasm] + Cadmium [periplasm] + H+ [cytoplasm] + phosphate [cytoplasm]

22. cadmium transport out via antiport, reversible, periplasmatic
   Cadmium [cytoplasm] + H+ [periplasm] + potassium [periplasm] ⇌ Cadmium [periplasm] + H+ [cytoplasm] + potassium [cytoplasm]

23. Cadmium diffusion extracellular to periplasm
   Cadmium [extracellular] ⇌ Cadmium [periplasm]

24. potassium transport via uniport reversible (facilitated diffusion), periplasmatic
   potassium [periplasm] ⇌ potassium [cytoplasm]

25. potassium proton antiporter irreversible, periplasmatic
   H+ [periplasm] + potassium [cytoplasm] → H+ [cytoplasm] + potassium [periplasm]

26. potassium diffusion extracellular to periplasm
   potassium [extracellular] ⇌ potassium [periplasm]

27. ZN2t4, periplasmatic
   H+ [periplasm] + potassium [periplasm] + Zinc [cytoplasm] ⇌ H+ [cytoplasm] + potassium [cytoplasm] + Zinc [periplasm]

28. Zinc diffusion extracellular to periplasm
   Zinc [extracellular] ⇌ Zinc [periplasm]

29. Chloride diffusion extracellular to periplasm
   Chloride [extracellular] ⇌ Chloride [periplasm]

30. Major Facilitator(MFS) TCDB:2.A.1.14.6, periplasmatic
   Chloride [periplasm] ⇌ Chloride [cytoplasm]

31. carbon dioxide diffusion extracellular to periplasm
   CO2 [extracellular] ⇌ CO2 [periplasm]

32. CO2 Transporter via Diffusion, periplasmatic
   CO2 [periplasm] ⇌ CO2 [cytoplasm]

33. Co2+ diffusion extracellular to periplasm
   Co2+ [extracellular] ⇌ Co2+ [periplasm]

34. cobalt transport in/out via permease (no H+), periplasmatic
   Co2+ [cytoplasm] ⇌ Co2+ [periplasm]

35. chromate transport out via proton antiport, periplasmatic
   chromate [cytoplasm] + H+ [periplasm] ⇌ chromate [periplasm] + H+ [cytoplasm]

36. chromate diffusion extracellular to periplasm
   chromate [extracellular] ⇌ chromate [periplasm]

37. Cu2+ diffusion extracellular to periplasm
   Cu2+ [extracellular] ⇌ Cu2+ [periplasm]

38. Copper transport via ABC system, periplasmatic
   ATP [cytoplasm] + Cu2+ [periplasm] + H2O [cytoplasm] → ADP [cytoplasm] + Cu2+ [cytoplasm] + H+ [cytoplasm] + phosphate [cytoplasm]

39. Copper export via ATPase, periplasmatic
   ATP [cytoplasm] + Cu2+ [cytoplasm] + H2O [cytoplasm] → ADP [cytoplasm] + Cu2+ [periplasm] + H+ [cytoplasm] + phosphate [cytoplasm]

40. Cytidine diffusion extracellular to periplasm
   Cytidine [extracellular] ⇌ Cytidine [periplasm]

41. Cytidine Transport in via Proton Symport, Reversible, periplasmatic
   Cytidine [periplasm] + H+ [periplasm] ⇌ Cytidine [cytoplasm] + H+ [cytoplasm]

42. 2-deoxyadenosine diffusion extracellular to periplasm
   2-deoxyadenosine [extracellular] ⇌ 2-deoxyadenosine [periplasm]

43. deoxyadenosine transport in via proton symport reversible, periplasmatic
   2-deoxyadenosine [periplasm] + H+ [periplasm] ⇌ 2-deoxyadenosine [cytoplasm] + H+ [cytoplasm]

44. Deoxycytidine diffusion extracellular to periplasm
   Deoxycytidine [extracellular] ⇌ Deoxycytidine [periplasm]

45. deoxycytidine transport in via proton symport reversible, periplasmatic
   Deoxycytidine [periplasm] + H+ [periplasm] ⇌ Deoxycytidine [cytoplasm] + H+ [cytoplasm]

46. laurate diffusion extracellular to periplasm
   laurate [extracellular] ⇌ laurate [periplasm]

47. Fatty acid (dodecanoate) transport via facilitated irreversible diffusion, periplasmatic
   laurate [periplasm] ⇌ laurate [cytoplasm]

48. Deoxyguanosine diffusion extracellular to periplasm
   Deoxyguanosine [extracellular] ⇌ Deoxyguanosine [periplasm]

49. deoxyguanosine transport in via proton symport, periplasmatic
   Deoxyguanosine [periplasm] + H+ [periplasm] → Deoxyguanosine [cytoplasm] + H+ [cytoplasm]

50. Deoxyinosine diffusion extracellular to periplasm
   Deoxyinosine [extracellular] ⇌ Deoxyinosine [periplasm]

51. deoxyinosine transport in via proton symport, periplasmatic
   Deoxyinosine [periplasm] + H+ [periplasm] → Deoxyinosine [cytoplasm] + H+ [cytoplasm]

52. Deoxyuridine diffusion extracellular to periplasm
   Deoxyuridine [extracellular] ⇌ Deoxyuridine [periplasm]

53. deoxyuridine transport in via proton symport, periplasmatic
   Deoxyuridine [periplasm] + H+ [periplasm] → Deoxyuridine [cytoplasm] + H+ [cytoplasm]

54. Fe3+ diffusion extracellular to periplasm
   Fe3+ [extracellular] ⇌ Fe3+ [periplasm]

55. iron (III) transport via ABC system, periplasmatic, EC 3.6.3.30
   ATP [cytoplasm] + Fe3+ [periplasm] + H2O [cytoplasm] → ADP [cytoplasm] + Fe3+ [cytoplasm] + H+ [cytoplasm] + phosphate [cytoplasm]

56. Folate diffusion extracellular to periplasm
   Folate [extracellular] ⇌ Folate [periplasm]

57. FOLt, periplasmatic
   Folate [periplasm] + H+ [periplasm] ⇌ Folate [cytoplasm] + H+ [cytoplasm]

58. Formate diffusion extracellular to periplasm
   Formate [extracellular] ⇌ Formate [periplasm]

59. formate transport via diffusion, periplasmatic
   Formate [periplasm] ⇌ Formate [cytoplasm]

60. Fumarate diffusion extracellular to periplasm
   Fumarate [extracellular] ⇌ Fumarate [periplasm]

61. fumarate irreversible transport via symport, periplasmatic
   Fumarate [periplasm] + H+ [periplasm] → Fumarate [cytoplasm] + H+ [cytoplasm]

62. D-glucose diffusion extracellular to periplasm
   D-glucose [extracellular] ⇌ D-glucose [periplasm]

63. D-glucose transport via ABC system, periplasmatic, EC 3.6.3.17
   ATP [cytoplasm] + D-glucose [periplasm] + H2O [cytoplasm] → ADP [cytoplasm] + D-glucose [cytoplasm] + H+ [cytoplasm] + phosphate [cytoplasm]

64. Glycerol diffusion extracellular to periplasm
   Glycerol [extracellular] ⇌ Glycerol [periplasm]

65. Glycerol Transport via Channel, periplasmatic
   Glycerol [cytoplasm] ⇌ Glycerol [periplasm]

66. Guanosine diffusion extracellular to periplasm
   Guanosine [extracellular] ⇌ Guanosine [periplasm]

67. Guanosine Transport in via Proton Symport Reversible, periplasmatic
   Guanosine [periplasm] + H+ [periplasm] ⇌ Guanosine [cytoplasm] + H+ [cytoplasm]

68. Oxidized glutathione diffusion extracellular to periplasm
   Oxidized glutathione [extracellular] ⇌ Oxidized glutathione [periplasm]

69. oxidized glutathione irreversible uniport, periplasmatic
   Oxidized glutathione [periplasm] → Oxidized glutathione [cytoplasm]

70. Water diffusion extracellular to periplasm
   H2O [extracellular] ⇌ H2O [periplasm]

71. H2O Transport via Diffusion, periplasmatic
   H2O [periplasm] ⇌ H2O [cytoplasm]

72. Mercury (Hg+2) ABC transporter, periplasmatic
   ATP [cytoplasm] + H2O [cytoplasm] + Hg2+ [cytoplasm] → ADP [cytoplasm] + H+ [cytoplasm] + Hg2+ [periplasm] + phosphate [cytoplasm]

73. Hg2+ diffusion extracellular to periplasm
   Hg2+ [extracellular] ⇌ Hg2+ [periplasm]

74. L-histidine diffusion extracellular to periplasm
   L-histidine [extracellular] ⇌ L-histidine [periplasm]

75. L-histidine reversible transport via proton symport, periplasmatic
   H+ [periplasm] + L-histidine [periplasm] ⇌ H+ [cytoplasm] + L-histidine [cytoplasm]

76. proton diffusion extracellular to periplasm
   H+ [extracellular] ⇌ H+ [periplasm]

77. L-isoleucine diffusion extracellular to periplasm
   L-isoleucine [extracellular] ⇌ L-isoleucine [periplasm]

78. L-isoleucine reversible transport via proton symport, periplasmatic
   H+ [periplasm] + L-isoleucine [periplasm] ⇌ H+ [cytoplasm] + L-isoleucine [cytoplasm]

79. Inosine diffusion extracellular to periplasm
   Inosine [extracellular] ⇌ Inosine [periplasm]

80. Inosine Transport in via Proton Symport, Reversible, periplasmatic
   H+ [periplasm] + Inosine [periplasm] ⇌ H+ [cytoplasm] + Inosine [cytoplasm]

81. L-leucine diffusion extracellular to periplasm
   L-leucine [extracellular] ⇌ L-leucine [periplasm]

82. L-leucine reversible transport via proton symport, periplasmatic
   H+ [periplasm] + L-leucine [periplasm] ⇌ H+ [cytoplasm] + L-leucine [cytoplasm]

83. L-lysine diffusion extracellular to periplasm
   L-lysine [extracellular] ⇌ L-lysine [periplasm]

84. L-lysine reversible transport via proton symport, periplasmatic
   H+ [periplasm] + L-lysine [periplasm] ⇌ H+ [cytoplasm] + L-lysine [cytoplasm]

85. Maltose diffusion extracellular to periplasm
   Maltose [extracellular] ⇌ Maltose [periplasm]

86. maltose transport via ABC system, periplasmatic, EC 3.6.3.19
   ATP [cytoplasm] + H2O [cytoplasm] + Maltose [periplasm] → ADP [cytoplasm] + H+ [cytoplasm] + Maltose [cytoplasm] + phosphate [cytoplasm]

87. magnesium diffusion extracellular to periplasm
   magnesium [extracellular] ⇌ magnesium [periplasm]

88. magnesium transport via ABC system, periplasmatic
   ATP [cytoplasm] + H2O [cytoplasm] + magnesium [periplasm] → ADP [cytoplasm] + H+ [cytoplasm] + magnesium [cytoplasm] + phosphate [cytoplasm]

89. Menaquinone Secretion/ Uptake (Menaquinone 8), periplasmatic
   Menaquinone 8 [cytoplasm] ⇌ Menaquinone 8 [periplasm]

90. Menaquinone 8 diffusion extracellular to periplasm
   Menaquinone 8 [extracellular] ⇌ Menaquinone 8 [periplasm]

91. Mn2+ diffusion extracellular to periplasm
   Mn2+ [extracellular] ⇌ Mn2+ [periplasm]

92. manganese transport in via proton symport, periplasmatic
   H+ [periplasm] + Mn2+ [periplasm] → H+ [cytoplasm] + Mn2+ [cytoplasm]

93. Nicotinate diffusion extracellular to periplasm
   Nicotinate [extracellular] ⇌ Nicotinate [periplasm]

94. Uptake of Nicotinic Acid , periplasmatic
   Nicotinate [periplasm] → Nicotinate [cytoplasm]

95. Transport of Ammonium ion, periplasmatic
   Ammonium [periplasm] ⇌ Ammonium [cytoplasm]

96. Ammonium diffusion extracellular to periplasm
   Ammonium [extracellular] ⇌ Ammonium [periplasm]

97. O2 transport in via diffusion, periplasmatic
   O2 [periplasm] → O2 [cytoplasm]

98. O2 diffusion extracellular to periplasm
   O2 [extracellular] ⇌ O2 [periplasm]

99. octadecanoate (n-C18:0) diffusion extracellular to periplasm
   octadecanoate (n-C18:0) [extracellular] ⇌ octadecanoate (n-C18:0) [periplasm]

100. Octadecanoate transport via proton symport, periplasmatic
   H+ [periplasm] + octadecanoate (n-C18:0) [periplasm] → H+ [cytoplasm] + octadecanoate (n-C18:0) [cytoplasm]

101. Lead diffusion extracellular to periplasm
   Lead [extracellular] ⇌ Lead [periplasm]

102. Lead (Pb+2) ABC transporter, periplasmatic
   ATP [cytoplasm] + H2O [cytoplasm] + Lead [cytoplasm] → ADP [cytoplasm] + H+ [cytoplasm] + Lead [periplasm] + phosphate [cytoplasm]

103. Protoheme diffusion extracellular to periplasm
   Protoheme [extracellular] ⇌ Protoheme [periplasm]

104. Heme transport via ABC system, periplasmatic
   ATP [cytoplasm] + H2O [cytoplasm] + Protoheme [periplasm] → ADP [cytoplasm] + H+ [cytoplasm] + Protoheme [cytoplasm] + phosphate [cytoplasm]

105. Transport of Orthophosphate, periplasmatic
   H+ [periplasm] + phosphate [periplasm] ⇌ H+ [cytoplasm] + phosphate [cytoplasm]

106. hydrogenphosphate diffusion extracellular to periplasm
   phosphate [extracellular] ⇌ phosphate [periplasm]

107. (R)-Pantothenate diffusion extracellular to periplasm
   (R)-Pantothenate [extracellular] ⇌ (R)-Pantothenate [periplasm]

108. Pantothenate transport via ECF transporter, periplasmatic
   ATP [cytoplasm] + H2O [cytoplasm] + (R)-Pantothenate [periplasm] → ADP [cytoplasm] + H+ [cytoplasm] + phosphate [cytoplasm] + (R)-Pantothenate [cytoplasm]

109. Diphosphate export via proton symport, periplasmatic
   H+ [cytoplasm] + Diphosphate [cytoplasm] → H+ [periplasm] + Diphosphate [periplasm]

110. Diphosphate diffusion extracellular to periplasm
   Diphosphate [extracellular] ⇌ Diphosphate [periplasm]

111. L-proline diffusion extracellular to periplasm
   L-proline [extracellular] ⇌ L-proline [periplasm]

112. Transport of Proline via Pat4, periplasmatic
   L-proline [periplasm] ⇌ L-proline [cytoplasm]

113. Putrescine diffusion extracellular to periplasm
   Putrescine [extracellular] ⇌ Putrescine [periplasm]

114. putrescine transport in via proton symport, periplasmatic
   H+ [periplasm] + Putrescine [periplasm] → H+ [cytoplasm] + Putrescine [cytoplasm]

115. Ubiquinone-8 uptake via ABC transporter, periplasmatic
   ATP [cytoplasm] + H2O [cytoplasm] + Ubiquinone-8 [periplasm] → ADP [cytoplasm] + H+ [cytoplasm] + phosphate [cytoplasm] + Ubiquinone-8 [cytoplasm]

116. Ubiquinone-8 diffusion extracellular to periplasm
   Ubiquinone-8 [extracellular] ⇌ Ubiquinone-8 [periplasm]

117. Raffinose diffusion extracellular to periplasm
   Raffinose [extracellular] ⇌ Raffinose [periplasm]

118. raffinose transport via ABC system (import), periplasmatic
   ATP [cytoplasm] + H2O [cytoplasm] + Raffinose [periplasm] → ADP [cytoplasm] + H+ [cytoplasm] + phosphate [cytoplasm] + Raffinose [cytoplasm]

119. Riboflavin diffusion extracellular to periplasm
   Riboflavin [extracellular] ⇌ Riboflavin [periplasm]

120. riboflavin transport in via proton symport reversible, periplasmatic
   H+ [periplasm] + Riboflavin [periplasm] ⇌ H+ [cytoplasm] + Riboflavin [cytoplasm]

121. Siroheme diffusion extracellular to periplasm
   Siroheme [extracellular] ⇌ Siroheme [periplasm]

122. Siroheme transport via ABC system, periplasmatic
   ATP [cytoplasm] + H2O [cytoplasm] + Siroheme [periplasm] → ADP [cytoplasm] + H+ [cytoplasm] + phosphate [cytoplasm] + Siroheme [cytoplasm]

123. sulfate diffusion extracellular to periplasm
   sulfate [extracellular] ⇌ sulfate [periplasm]

124. sulfate transport in via proton symport, periplasmatic
   H+ [periplasm] + sulfate [periplasm] ⇌ H+ [cytoplasm] + sulfate [cytoplasm]

125. Spermidine diffusion extracellular to periplasm
   Spermidine [extracellular] ⇌ Spermidine [periplasm]

126. spermidine transport via ABC system, periplasmatic, EC 3.6.3.31
   ATP [cytoplasm] + H2O [cytoplasm] + Spermidine [periplasm] → ADP [cytoplasm] + H+ [cytoplasm] + phosphate [cytoplasm] + Spermidine [cytoplasm]

127. Succinate diffusion extracellular to periplasm
   Succinate [extracellular] ⇌ Succinate [periplasm]

128. succinate transport via proton symport, periplasmatic
   H+ [periplasm] + Succinate [periplasm] ⇌ H+ [cytoplasm] + Succinate [cytoplasm]

129. Sucrose diffusion extracellular to periplasm
   Sucrose [extracellular] ⇌ Sucrose [periplasm]

130. sucrose transport in via proton symport, periplasmatic
   H+ [periplasm] + Sucrose [periplasm] → H+ [cytoplasm] + Sucrose [cytoplasm]

131. Thiamin diffusion extracellular to periplasm
   Thiamin [extracellular] ⇌ Thiamin [periplasm]

132. Thiamine Transport in via Proton Antiport, periplasmatic
   H+ [cytoplasm] + Thiamin [periplasm] ⇌ H+ [periplasm] + Thiamin [cytoplasm]

133. L-threonine diffusion extracellular to periplasm
   L-threonine [extracellular] ⇌ L-threonine [periplasm]

134. Thymidine diffusion extracellular to periplasm
   Thymidine [extracellular] ⇌ Thymidine [periplasm]

135. Thymidine Transport in via Proton Symport Reversible, periplasmatic
   H+ [periplasm] + Thymidine [periplasm] ⇌ H+ [cytoplasm] + Thymidine [cytoplasm]

136. L-tryptophan diffusion extracellular to periplasm
   L-tryptophan [extracellular] ⇌ L-tryptophan [periplasm]

137. L-tryptophan reversible transport via proton symport, periplasmatic
   H+ [periplasm] + L-tryptophan [periplasm] ⇌ H+ [cytoplasm] + L-tryptophan [cytoplasm]

138. L-tyrosine diffusion extracellular to periplasm
   L-tyrosine [extracellular] ⇌ L-tyrosine [periplasm]

139. L-tyrosine reversible transport via proton symport, periplasmatic
   H+ [periplasm] + L-tyrosine [periplasm] ⇌ H+ [cytoplasm] + L-tyrosine [cytoplasm]

140. Uridine diffusion extracellular to periplasm
   Uridine [extracellular] ⇌ Uridine [periplasm]

141. Uridine Transport in via Proton Symport Reversible, periplasmatic
   H+ [periplasm] + Uridine [periplasm] ⇌ H+ [cytoplasm] + Uridine [cytoplasm]

142. L-valine diffusion extracellular to periplasm
   L-valine [extracellular] ⇌ L-valine [periplasm]

143. L-valine reversible transport via proton symport, periplasmatic
   H+ [periplasm] + L-valine [periplasm] ⇌ H+ [cytoplasm] + L-valine [cytoplasm]

Subsystem: Transport, periplasmatic